# Carbapenem biosynthesis - Agrobacterium tumefaciens H13-3
KEGG pathway agr00332
Organism: Agrobacterium tumefaciens H13-3 (Prokaryotes > Bacteria > Alphaproteobacteria > Agrobacterium)
Projected from a reference pathway through KEGG orthologs, so not all of it need apply to this organism.
Class: Metabolism > Biosynthesis of other secondary metabolites

Reactions:
- L-Glutamate => L-Glutamyl 5-phosphate. ATP + L-Glutamate <=> ADP + L-Glutamyl 5-phosphate (R00239, EC 2.7.2.11). Catalysed by glutamate 5-kinase: proB (AGROH133_09229).
- L-Glutamyl 5-phosphate => L-Glutamate 5-semialdehyde. L-Glutamate 5-semialdehyde + Orthophosphate + NADP+ <=> L-Glutamyl 5-phosphate + NADPH + H+ (R03313, EC 1.2.1.41). Catalysed by glutamate-5-semialdehyde dehydrogenase: proA (AGROH133_09228).
